UMP biosynthesis via de novo pathway in Methanothrix harundinacea 6Ac

Class: Pyrimidine metabolism. Proteins placed by automatic annotation (unreviewed entries).

Sub-pathway: (S)-dihydroorotate from bicarbonate
Step 1 of 3: carbamoyl-phosphate synthase (glutamine-hydrolyzing) (EC 6.3.5.5); glutaminase (EC 3.5.1.2). Genes: carA (Mhar_0274, G7WLR9)
  hydrogencarbonate + L-glutamine + 2 ATP + H2O = carbamoyl phosphate + L-glutamate + 2 ADP + phosphate + 2 H(+) [RHEA:18633]
  L-glutamine + H2O = L-glutamate + NH4(+) [RHEA:15889]
Step 1 of 3: carbamoyl-phosphate synthase (glutamine-hydrolyzing) (EC 6.3.5.5); carbamoyl-phosphate synthase (ammonia) (EC 6.3.4.16). Genes: carB (Mhar_0273, G7WLR8), Mhar_1715 (G7WQT0)
  hydrogencarbonate + L-glutamine + 2 ATP + H2O = carbamoyl phosphate + L-glutamate + 2 ADP + phosphate + 2 H(+) [RHEA:18633]
  hydrogencarbonate + NH4(+) + 2 ATP = carbamoyl phosphate + 2 ADP + phosphate + 2 H(+) [RHEA:18029]
Step 2 of 3: aspartate carbamoyltransferase (EC 2.1.3.2). Genes: pyrB (Mhar_1806, G7WPG3)
  carbamoyl phosphate + L-aspartate = N-carbamoyl-L-aspartate + phosphate + H(+) [RHEA:20013]
Step 3 of 3: dihydroorotase (EC 3.5.2.3). Genes: pyrC (Mhar_1970, G7WR23)
  (S)-dihydroorotate + H2O = N-carbamoyl-L-aspartate + H(+) [RHEA:24296]

Sub-pathway: orotate from (S)-dihydroorotate (NAD(+) route)
Step 1 of 1: dihydroorotate dehydrogenase (NAD(+)) (EC 1.3.1.14). Genes: pyrD (Mhar_1443, G7WKI0)
  (S)-dihydroorotate + NAD(+) = orotate + NADH + H(+) [RHEA:13513]
  (S)-dihydroorotate + A = orotate + AH2 [RHEA:18073]

Sub-pathway: UMP from orotate
Step 1 of 2: orotate phosphoribosyltransferase (EC 2.4.2.10). Genes: pyrE (Mhar_0123, G7WKN6)
  orotidine 5'-phosphate + diphosphate = orotate + 5-phospho-alpha-D-ribose 1-diphosphate [RHEA:10380]
Step 2 of 2: orotidine-5'-phosphate decarboxylase (EC 4.1.1.23). Genes: pyrF (Mhar_2123, G7WQC5)
  orotidine 5'-phosphate + H(+) = UMP + CO2 [RHEA:11596]
